MapMan bin: Cellular respiration > oxidative phosphorylation > NADH dehydrogenase complex > non-core modules > alpha subcomplex > component NDUFA9
Species: Petunia axillaris
Database: MapMan bin assignment (PLAZA 5.0)
Identifier: 2.4.1.4.1.8
Parent bin: Cellular respiration > oxidative phosphorylation > NADH dehydrogenase complex > non-core modules > alpha subcomplex

Genes assigned to this bin (1):
- Peaxi162Scf00043g00251
